Organism: Nocardia mexicana. Proteins placed by automatic annotation (unreviewed entries).

Sub-pathway: L-glutamate 5-semialdehyde from L-glutamate
Step 1 of 2: glutamate 5-kinase (EC 2.7.2.11). Genes: proB (DFR68_102482, A0A370HCC6)
  L-glutamate + ATP = L-glutamyl 5-phosphate + ADP [RHEA:14877]
Step 2 of 2: glutamate-5-semialdehyde dehydrogenase (EC 1.2.1.41). Genes: proA (DFR68_102398, A0A370HGI5)
  L-glutamate 5-semialdehyde + phosphate + NADP(+) = L-glutamyl 5-phosphate + NADPH + H(+) [RHEA:19541]

Sub-pathway: L-proline from L-glutamate 5-semialdehyde
Step 1 of 1: pyrroline-5-carboxylate reductase (EC 1.5.1.2). Genes: proC (DFR68_104517, A0A370H8E5)
  L-proline + NADP(+) = (S)-1-pyrroline-5-carboxylate + NADPH + 2 H(+) [RHEA:14109]
  L-proline + NAD(+) = (S)-1-pyrroline-5-carboxylate + NADH + 2 H(+) [RHEA:14105]

Pathway: L-proline biosynthesis (amino-acid biosynthesis) in Nocardia mexicana.
